NAD(+) biosynthesis in Halanaerobium hydrogeniformans

Class: Cofactor biosynthesis. Proteins placed by automatic annotation (unreviewed entries).

Sub-pathway: iminoaspartate from L-aspartate (oxidase route)
Step 1 of 1: L-aspartate oxidase (EC 1.4.3.16). Genes: Halsa_0361 (E4RPF1)
  L-aspartate + O2 = iminosuccinate + H2O2 [RHEA:25876]

Sub-pathway: quinolinate from iminoaspartate
Step 1 of 1: quinolinate synthase (EC 2.5.1.72). Genes: nadA (Halsa_0360, E4RPF0)
  iminosuccinate + dihydroxyacetone phosphate = quinolinate + phosphate + 2 H2O + H(+) [RHEA:25888]

Sub-pathway: nicotinate D-ribonucleotide from quinolinate
Step 1 of 1: nicotinate-nucleotide diphosphorylase (carboxylating) (EC 2.4.2.19). Genes: Halsa_0362 (E4RPF2)
  nicotinate beta-D-ribonucleotide + CO2 + diphosphate = quinolinate + 5-phospho-alpha-D-ribose 1-diphosphate + 2 H(+) [RHEA:12733]

Sub-pathway: deamido-NAD(+) from nicotinate D-ribonucleotide
Step 1 of 1: nicotinate-nucleotide adenylyltransferase (EC 2.7.7.18). Genes: nadD (Halsa_1707, E4RIR0)
  nicotinate beta-D-ribonucleotide + ATP + H(+) = deamido-NAD(+) + diphosphate [RHEA:22860]

Sub-pathway: NAD(+) from deamido-NAD(+) (ammonia route)
Step 1 of 1: NAD(+) synthase (EC 6.3.1.5). Genes: nadE (Halsa_2141, E4RJY6), nadE (Halsa_1145, E4RMP6)
  deamido-NAD(+) + NH4(+) + ATP = AMP + diphosphate + NAD(+) + H(+) [RHEA:21188]

Not placed at a step:
Other members. Genes: Halsa_0363 (E4RPF3)
